IMP biosynthesis via de novo pathway in Claviceps purpurea 20.1

Class: Purine metabolism. Proteins placed by automatic annotation (unreviewed entries).

Sub-pathway: 5-amino-1-(5-phospho-D-ribosyl)imidazole from N(2)-formyl-N(1)-(5-phospho-D-ribosyl)glycinamide
Step 1 of 2: phosphoribosylformylglycinamidine synthase (EC 6.3.5.3). Genes: CPUR_02937 (M1WD29)
  N(2)-formyl-N(1)-(5-phospho-beta-D-ribosyl)glycinamide + L-glutamine + ATP + H2O = 2-formamido-N(1)-(5-O-phospho-beta-D-ribosyl)acetamidine + L-glutamate + ADP + phosphate + H(+) [RHEA:17129]
Step 2 of 2: phosphoribosylformylglycinamidine cyclo-ligase (EC 6.3.3.1). Genes: CPUR_01967 (M1WGZ9)
  2-formamido-N(1)-(5-O-phospho-beta-D-ribosyl)acetamidine + ATP = 5-amino-1-(5-phospho-beta-D-ribosyl)imidazole + ADP + phosphate + H(+) [RHEA:23032]
Step 2 of 2: phosphoribosylformylglycinamidine cyclo-ligase (EC 6.3.3.1); phosphoribosylamine--glycine ligase (EC 6.3.4.13). Genes: CPUR_08164 (M1VYN8), CPUR_01970 (M1W713)
  2-formamido-N(1)-(5-O-phospho-beta-D-ribosyl)acetamidine + ATP = 5-amino-1-(5-phospho-beta-D-ribosyl)imidazole + ADP + phosphate + H(+) [RHEA:23032]
  5-phospho-beta-D-ribosylamine + glycine + ATP = N(1)-(5-phospho-beta-D-ribosyl)glycinamide + ADP + phosphate + H(+) [RHEA:17453]

Sub-pathway: 5-amino-1-(5-phospho-D-ribosyl)imidazole-4-carboxylate from 5-amino-1-(5-phospho-D-ribosyl)imidazole (carboxylase route)
Step 1 of 1: phosphoribosylaminoimidazole carboxylase (EC 4.1.1.21). Genes: CPUR_03602 (M1W582)
  5-amino-1-(5-phospho-D-ribosyl)imidazole-4-carboxylate + H(+) = 5-amino-1-(5-phospho-beta-D-ribosyl)imidazole + CO2 [RHEA:10792]

Sub-pathway: IMP from 5-formamido-1-(5-phospho-D-ribosyl)imidazole-4-carboxamide
Step 1 of 1: IMP cyclohydrolase (EC 3.5.4.10); phosphoribosylaminoimidazolecarboxamide formyltransferase (EC 2.1.2.3). Genes: CPUR_07315 (M1W480)
  IMP + H2O = 5-formamido-1-(5-phospho-D-ribosyl)imidazole-4-carboxamide [RHEA:18445]
  (6R)-10-formyltetrahydrofolate + 5-amino-1-(5-phospho-beta-D-ribosyl)imidazole-4-carboxamide = 5-formamido-1-(5-phospho-D-ribosyl)imidazole-4-carboxamide + (6S)-5,6,7,8-tetrahydrofolate [RHEA:22192]

Not placed at a step:
Other members. Genes: CPUR_04699 (M1WFD0)
